EMBL GEMs Galbibacter marinus ck I2 15: Glycine, serine, alanine, and threonine metabolism
Organism: Galbibacter marinus ck I2 15
3 reactions and 2 genes.
The model file names no subsystems; reactions are grouped by the subsystem or pathway that their identifiers have in BiGG, VMH, KEGG or MetaCyc, so a group may be only a fragment of its pathway.

- L-2-Amino-3-oxobutanoate + CoA → Acetyl-CoA + Glycine in the cytosol. Glycine C acetyltransferase  irreversible (EC 2.3.1.37), encoded by WP_008990206.1.
- L-Allo-threonine → Acetaldehyde + Glycine in the cytosol. L-allo-Threonine Aldolase (EC 4.1.2.5), encoded by WP_008990642.1.
- L-Threonine → Acetaldehyde + Glycine in the cytosol. Threonine aldolase (EC 4.1.2.5), encoded by WP_008990642.1.

Genes: WP_008990206.1, WP_008990642.1